Organism: Haloferax gibbonsii ATCC 33959. Proteins placed by automatic annotation (unreviewed entries).

Sub-pathway: D-glyceraldehyde 3-phosphate and glycerone phosphate from D-glucose
Step 2 of 4: glucose-6-phosphate isomerase (EC 5.3.1.9). Genes: pgi (C454_12948, M0H5Y8)
  alpha-D-glucose 6-phosphate = beta-D-fructose 6-phosphate [RHEA:11816]

Sub-pathway: D-glyceraldehyde 3-phosphate from glycerone phosphate
Step 1 of 1: triose-phosphate isomerase (EC 5.3.1.1). Genes: tpiA (C454_16241, M0GYA1)
  D-glyceraldehyde 3-phosphate = dihydroxyacetone phosphate [RHEA:18585]

Sub-pathway: pyruvate from D-glyceraldehyde 3-phosphate
Step 1 of 5: glyceraldehyde-3-phosphate dehydrogenase (phosphorylating) (EC 1.2.1.12); glyceraldehyde-3-phosphate dehydrogenase (NAD(P)(+)) (phosphorylating) (EC 1.2.1.59). Genes: gap (C454_05367, M0HIT1)
  D-glyceraldehyde 3-phosphate + phosphate + NAD(+) = (2R)-3-phospho-glyceroyl phosphate + NADH + H(+) [RHEA:10300]
  D-glyceraldehyde 3-phosphate + phosphate + NADP(+) = (2R)-3-phospho-glyceroyl phosphate + NADPH + H(+) [RHEA:10296]
Step 2 of 5: phosphoglycerate kinase (EC 2.7.2.3). Genes: pgk (C454_05347, M0HKT8)
  (2R)-3-phosphoglycerate + ATP = (2R)-3-phospho-glyceroyl phosphate + ADP [RHEA:14801]
Step 3 of 5: phosphoglycerate mutase (2,3-diphosphoglycerate-dependent) (EC 5.4.2.11); phosphoglycerate mutase (2,3-diphosphoglycerate-independent) (EC 5.4.2.12). Genes: gpmI (C454_09886, M0H7V1)
  (2R)-2-phosphoglycerate = (2R)-3-phosphoglycerate [RHEA:15901]
Step 4 of 5: phosphopyruvate hydratase (EC 4.2.1.11). Genes: eno (C454_08596, M0HDC7)
  (2R)-2-phosphoglycerate = phosphoenolpyruvate + H2O [RHEA:10164]
Step 5 of 5: pyruvate kinase (EC 2.7.1.40). Genes: C454_03577 (M0HJT1)
  pyruvate + ATP = phosphoenolpyruvate + ADP + H(+) [RHEA:18157]

Pathway: glycolysis (carbohydrate degradation) in Haloferax gibbonsii ATCC 33959.
